# Photosynthesis > photophosphorylation > photosystem II > PS-II complex > reaction center complex > cytochrome b559 heterodimer

Organism: Triticum dicoccoides
Source: MapMan bin assignment (PLAZA 5.0)

Photosynthesis > photophosphorylation > photosystem II > PS-II complex > reaction center complex > cytochrome b559 heterodimer > component alpha/PsbE (22):
- TRIDC1AG022590
- TRIDC1AG022600
- TRIDC1AG022610
- TRIDC1BG030310
- TRIDC1BG066830
- TRIDC2BG041170
- TRIDC2BG089200
- TRIDC3BG008610
- TRIDC4AG023580
- TRIDC4AG060340
- TRIDC4BG024070
- TRIDC5AG037570
- TRIDC6AG019970
- TRIDC6BG012720
- TRIDC6BG035980
- TRIDC6BG036000
- TRIDC7AG024830
- TRIDC7AG024870
- TRIDC7AG054080
- TRIDC7BG017420
- TRIDC7BG057110
- TRIDC7BG074890

Photosynthesis > photophosphorylation > photosystem II > PS-II complex > reaction center complex > cytochrome b559 heterodimer > component beta/PsbF (1):
- TRIDC2AG035140

Identifier: 1.1.1.2.1.5
Parent bin: Photosynthesis > photophosphorylation > photosystem II > PS-II complex > reaction center complex
Child terms with annotated genes: Photosynthesis > photophosphorylation > photosystem II > PS-II complex > reaction center complex > cytochrome b559 heterodimer > component alpha/PsbE (22); Photosynthesis > photophosphorylation > photosystem II > PS-II complex > reaction center complex > cytochrome b559 heterodimer > component beta/PsbF (1)
